A KEGG organism pathway
Organism: Janibacter cremeus (Prokaryotes > Bacteria > Actinomycetota > Janibacter)
The steps and any description are KEGG's general ones. This genome's genes are matched to them by orthology.

## Reaction sequence 1 (genes listed for only part of it)
1. Chorismate <=> Isochorismate (R01717, EC 5.4.4.2). Catalysed by menaquinone-specific isochorismate synthase: O9K63_14935.
2. Isochorismate => 2-Succinyl-5-enolpyruvyl-6-hydroxy-3-cyclohexene-1-carboxylate. Isochorismate + 2-Oxoglutarate <=> 2-Succinyl-5-enolpyruvyl-6-hydroxy-3-cyclohexene-1-carboxylate + CO2 (R08165, EC 2.2.1.9). Catalysed by 2-succinyl-5-enolpyruvyl-6-hydroxy-3-cyclohexene-1-carboxylate synthase: menD (O9K63_14930).
3. 2-Succinyl-5-enolpyruvyl-6-hydroxy-3-cyclohexene-1-carboxylate => (1R,6R)-6-Hydroxy-2-succinylcyclohexa-2,4-diene-1-carboxylate. Reaction R08166. No gene is listed for this step.
4. (1R,6R)-6-Hydroxy-2-succinylcyclohexa-2,4-diene-1-carboxylate => 2-Succinylbenzoate. 2-Succinylbenzoate + H2O <=> (1R,6R)-6-Hydroxy-2-succinylcyclohexa-2,4-diene-1-carboxylate (R04031, EC 4.2.1.113). Catalysed by o-succinylbenzoate synthase: O9K63_14915.
5. 2-Succinylbenzoate => 2-Succinylbenzoyl-CoA. ATP + 2-Succinylbenzoate + CoA <=> AMP + Diphosphate + 2-Succinylbenzoyl-CoA (R04030, EC 6.2.1.26). Catalysed by o-succinylbenzoate---CoA ligase: menE (O9K63_14880).
6. 2-Succinylbenzoyl-CoA <=> 1,4-Dihydroxy-2-naphthoyl-CoA. 2-Succinylbenzoyl-CoA <=> 1,4-Dihydroxy-2-naphthoyl-CoA + H2O (R07263, EC 4.1.3.36). Catalysed by naphthoate synthase: O9K63_14895.
7. 1,4-Dihydroxy-2-naphthoyl-CoA => 1,4-Dihydroxy-2-naphthoate. Reaction R07262. No gene is listed for this step.
8. 1,4-Dihydroxy-2-naphthoate + all-trans-Polyprenyl diphosphate => Demethylmenaquinol. all-trans-Polyprenyl diphosphate + 1,4-Dihydroxy-2-naphthoate <=> Demethylmenaquinol + Diphosphate + CO2 (R10757, EC 2.5.1.74). Catalysed by 1,4-dihydroxy-2-naphthoate polyprenyltransferase: O9K63_14875.
9. Demethylmenaquinol => Menaquinol. Demethylmenaquinol + S-Adenosyl-L-methionine <=> Menaquinol + S-Adenosyl-L-homocysteine (R09736, EC 2.1.1.163). Catalysed by demethylmenaquinone methyltransferase / 2-methoxy-6-polyprenyl-1,4-benzoquinol methylase: O9K63_14940.

## Further reactions
  2-Methoxy-6-all-trans-polyprenyl-1,4-benzoquinol => 5-Methoxy-2-methyl-3-(all-trans-polyprenyl)benzene-1,4-diol. S-Adenosyl-L-methionine + 2-Methoxy-6-all-trans-polyprenyl-1,4-benzoquinol <=> S-Adenosyl-L-homocysteine + 5-Methoxy-2-methyl-3-(all-trans-polyprenyl)benzene-1,4-diol (R09737, EC 2.1.1.201). Catalysed by demethylmenaquinone methyltransferase / 2-methoxy-6-polyprenyl-1,4-benzoquinol methylase: O9K63_14940.
  3-(4-Hydroxyphenyl)pyruvate => Homogentisate. 3-(4-Hydroxyphenyl)pyruvate + Oxygen <=> Homogentisate + CO2 (R02521, EC 1.13.11.27). Catalysed by 4-hydroxyphenylpyruvate dioxygenase: hppD (O9K63_07360).
  2-Polyprenyl-6-methoxy-1,4-benzoquinone + S-Adenosyl-L-methionine <=> 2-Polyprenyl-3-methyl-6-methoxy-1,4-benzoquinone + S-Adenosyl-L-homocysteine (R08774). Catalysed by demethylmenaquinone methyltransferase / 2-methoxy-6-polyprenyl-1,4-benzoquinol methylase: O9K63_14940.

## Compounds on the reference map, across all species
L-Tyrosine; 4-Hydroxybenzoate; p-Coumaroyl-CoA; Chorismate; Geranyl diphosphate; Geranylgeranyl diphosphate; Ubiquinol; Ubiquinone; trans-Cinnamate; Homogentisate; 4-Coumarate; Menaquinone; Isochorismate; 3-(4-Hydroxyphenyl)pyruvate; Phylloquinone; alpha-Tocopherol; gamma-Tocopherol; 2-Succinylbenzoate; 4-Hydroxybenzoyl-CoA; 2-Succinylbenzoyl-CoA; Phylloquinol; 1,4-Dihydroxy-2-naphthoate; (R)-3-(4-Hydroxyphenyl)lactate; 4-(beta-D-Glucosyloxy)benzoate; all-trans-Nonaprenyl diphosphate; Phytyl diphosphate; 2-Polyprenylphenol; (1R,6R)-6-Hydroxy-2-succinylcyclohexa-2,4-diene-1-carboxylate; Menaquinol; all-trans-Polyprenyl diphosphate; 4-Hydroxy-3-polyprenylbenzoate; Vitamin K1 epoxide; Spirodilactone; Geranylhydroquinone; 2-Phytyl-1,4-naphthoquinone; delta-Tocopherol; beta-Tocopherol; alpha-Tocotrienol; beta-Tocotrienol; gamma-Tocotrienol; delta-Tocotrienol; 1,4-Dihydroxy-2-naphthoyl-CoA; 2-Methyl-6-phytylquinol; 2,3-Dimethyl-5-phytylquinol; 2-Succinyl-5-enolpyruvyl-6-hydroxy-3-cyclohexene-1-carboxylate; Plastoquinol-9; Futalosine; Dehypoxanthine futalosine; Cyclic dehypoxanthine futalosine; 1,4-Dihydroxy-6-naphthoate; Shikonin; 2-Polyprenyl-6-hydroxyphenol; 2-Polyprenyl-6-methoxyphenol; 3,4-Dihydroxy-5-polyprenylbenzoate; 3-Methoxy-4-hydroxy-5-polyprenylbenzoate; 2-Polyprenyl-3-methyl-6-methoxy-1,4-benzoquinone; 2-Polyprenyl-3-methyl-5-hydroxy-6-methoxy-1,4-benzoquinone; 2-Methyl-6-solanyl-1,4-benzoquinol; Geranyl-hydroxybenzoate; 3''-Hydroxy-geranylhydroquinone; Deoxyshikonin; Dihydroechinofuran; Dihydroshikonofuran; Demethylmenaquinol; 2-Methoxy-6-all-trans-polyprenyl-1,4-benzoquinol; 5-Methoxy-2-methyl-3-(all-trans-polyprenyl)benzene-1,4-diol; 2,3-Epoxymenaquinone; 6-Geranylgeranyl-2-methylbenzene-1,4-diol; 6-Geranylgeranyl-2,3-dimethylbenzene-1,4-diol; 3-[(1-Carboxyvinyl)oxy]benzoate; 6-Amino-6-deoxyfutalosine; Demethylphylloquinol; 3-Demethylubiquinol; 2-Carboxy-1,4-naphthoquinone

This pathway is Ubiquinone and other terpenoid-quinone biosynthesis - Janibacter cremeus.
KEGG pathway jcr00130
Class: Metabolism > Metabolism of cofactors and vitamins

Ubiquinone (UQ), also called coenzyme Q, and plastoquinone (PQ) are electron carriers in oxidative phosphorylation and photosynthesis, respectively. The quinoid nucleus of ubiquinone is derived from the shikimate pathway; 4-hydroxybenzoate is directly formed from chorismate in bacteria, while it can be formed from either chorismate or tyrosine in yeast. The following biosynthesis of terpenoid moiety involves reactions of prenylation, decarboxylation, and three hydroxylations alternating with three methylations. The order of these reactions are somewhat different between bacteria and yeast. Phylloquinone (vitamin K1), menaquinone (vitamin K2), and tocopherol (vitamin E) are fat-soluble vitamins. Phylloquinone is a compound present in all photosynthetic plants serving as a cofactor for photosystem I-mediated electron transport. Menaquinone is an obligatory component of the electron-transfer pathway in bacteria.

## Related pathways
  Oxidative phosphorylation; Phenylalanine, tyrosine and tryptophan biosynthesis; Terpenoid backbone biosynthesis
